DUMP biosynthesis in Bordetella genomosp. 2

Class: Pyrimidine metabolism. Proteins placed by automatic annotation (unreviewed entries).

Sub-pathway: dUMP from dCTP (dUTP route)
Step 1 of 2: dCTP deaminase (EC 3.5.4.13). Genes: dcd (CAL24_19835, A0A261VEI4)
  dCTP + H2O + H(+) = dUTP + NH4(+) [RHEA:22680]
